Organism: Bradyrhizobium commune. Proteins placed by automatic annotation (unreviewed entries).

Sub-pathway: L-serine from 3-phospho-D-glycerate
Step 1 of 3: phosphoglycerate dehydrogenase (EC 1.1.1.95); 2-oxoglutarate reductase (EC 1.1.1.399). Genes: IC761_31105 (A0A7S9GYG6)
  (2R)-3-phosphoglycerate + NAD(+) = 3-phosphooxypyruvate + NADH + H(+) [RHEA:12641]
  (R)-2-hydroxyglutarate + NAD(+) = 2-oxoglutarate + NADH + H(+) [RHEA:49612]
Step 2 of 3: phosphoserine transaminase (EC 2.6.1.52). Genes: IC761_31110 (A0A7S9GZG2)
  O-phospho-L-serine + 2-oxoglutarate = 3-phosphooxypyruvate + L-glutamate [RHEA:14329]
Step 3 of 3: phosphoserine phosphatase (EC 3.1.3.3). Genes: serB (IC761_09520, A0A7S9H0Y6)
  O-phospho-L-serine + H2O = L-serine + phosphate [RHEA:21208]
  O-phospho-D-serine + H2O = D-serine + phosphate [RHEA:24873]

Pathway: L-serine biosynthesis (amino-acid biosynthesis) in Bradyrhizobium commune.
